A KEGG organism pathway
Organism: Pseudopropionibacterium propionicum (Prokaryotes > Bacteria > Actinomycetota > Arachnia)
Projected from a reference pathway through KEGG orthologs, so not all of it need apply to this organism.

Genes
- HMPREF9154_3062: glycosyltransferase, group 1 family protein [K16703; EC 2.4.-.-]
- HMPREF9154_1412: glycosyltransferase, group 4 family [K02851; EC 2.7.8.33, 2.7.8.35]
- HMPREF9154_0166: glycosyltransferase, group 2 family protein [K11936; EC 2.4.1.-]
- cysE (HMPREF9154_0931): serine O-acetyltransferase [K00640; EC 2.3.1.30]
- HMPREF9154_0953: putative succinoglycan biosynthesis protein ExoA [K16557; EC 2.4.-.-]

This pathway is Exopolysaccharide biosynthesis - Pseudopropionibacterium propionicum.
KEGG pathway ppc00543
Class: Metabolism > Glycan biosynthesis and metabolism
